Redox homeostasis > thiol-based redox regulation > peroxiredoxin activities > 1-Cys peroxiredoxin (1-CysPrx)
Miscanthus sinensis, MapMan bin assignment (PLAZA 5.0)

Identifier: 10.4.2.3
Parent bin: Redox homeostasis > thiol-based redox regulation > peroxiredoxin activities

Genes assigned to this bin (2):
- Misin03G363600
- Misin03G362900
